Tetrahydrofolate interconversion in Flavobacterium subsaxonicum WB 4.1-42 = DSM 21790

Class: One-carbon metabolism. Proteins placed by automatic annotation (unreviewed entries).

Member: glycine hydroxymethyltransferase (EC 2.1.2.1). Genes: glyA (Q766_15550, A0A0A2MGQ9)
  (6R)-5,10-methylene-5,6,7,8-tetrahydrofolate + glycine + H2O = (6S)-5,6,7,8-tetrahydrofolate + L-serine [RHEA:15481]
Member: methylenetetrahydrofolate reductase (NADH) (EC 1.5.1.54); methylenetetrahydrofolate reductase [NAD(P)H] (EC 1.5.1.20). Genes: Q766_04420 (A0A0A2N171)
  (6S)-5-methyl-5,6,7,8-tetrahydrofolate + NAD(+) = (6R)-5,10-methylene-5,6,7,8-tetrahydrofolate + NADH + H(+) [RHEA:19821]
Member: methenyltetrahydrofolate cyclohydrolase (EC 3.5.4.9); methylenetetrahydrofolate dehydrogenase (NADP(+)) (EC 1.5.1.5). Genes: folD (Q766_09120, A0A0A2MM86)
  (6R)-5,10-methenyltetrahydrofolate + H2O = (6R)-10-formyltetrahydrofolate + H(+) [RHEA:23700]
  (6R)-5,10-methylene-5,6,7,8-tetrahydrofolate + NADP(+) = (6R)-5,10-methenyltetrahydrofolate + NADPH [RHEA:22812]
